A KEGG organism pathway
Organism: Homoserinimonas hongtaonis (Prokaryotes > Bacteria > Actinomycetota > Homoserinimonas)
Projected from a reference pathway through KEGG orthologs, so not all of it need apply to this organism.

Interactions and regulation (reference wiring, genes placed by orthology)
* Key: -> activation, -| inhibition, => induced expression, =| repressed expression, --- binding, -+- dissociation, ..> indirect effect, -/- lost interaction, ... state change.
* Orthophosphate is linked to the complex of C2138_01505 [pstB] + pstA + pstC + C2138_01520 [pstS]/C2138_01525 [pstS] (relation type not given)
* Lipopolysaccharide is linked to C2138_02900 [wzt] (relation type not given)
* Alkanesulfonate is linked to the complex of C2138_06780 [ssuB] + C2138_06770 [ssuC] + C2138_06775 [ssuA] (relation type not given)
* Hemine is linked to the complex of C2138_09235 [hrtA] + C2138_09240 [hrtB] (relation type not given)
* L-Glutamate is linked to the complex of C2138_04630 [gluA] + C2138_04645 [gluD] + C2138_04640 [gluC] + C2138_04635 [gluB] (relation type not given)
* Lipoprotein is linked to C2138_05005 [lolD]/C2138_04950 [lolD]/C2138_11560 [lolD] (relation type not given)
* Maltose/Maltodextrin is linked to C2138_01625 [msmX] (relation type not given)
* Betaine/Choline/L-Proline is linked to the complex of C2138_08170 [proV] + C2138_08175 [proW] + C2138_08180 [proX] (relation type not given)
* Betaine/Choline/L-Proline is linked to the complex of C2138_01090 [opuA] + C2138_01080 [opuBD]/C2138_01085 [opuBD] + C2138_01075 [opuC] (relation type not given)
* Galactose oligosaccharide/Cyclomaltodextrin/Maltodextrin is linked to the complex of C2138_01625 [msmX] + C2138_01035 [ganQ] + C2138_01030 [ganP] + C2138_01025 [cycB] (relation type not given)
* L-Valine/L-Leucine/L-Isoleucine is linked to the complex of C2138_01300 [livF]/C2138_10770 [livF] + C2138_01305 [livG]/C2138_10765 [livG] + C2138_10760 [livM]/C2138_01290 [livM] + C2138_01295 [livH]/C2138_10755 [livH] + C2138_10775 [livK]/C2138_10780 [livK]/C2138_01285 [livK] (relation type not given)
* Melibiose/Raffinose/Isomaltotriose is linked to the complex of C2138_01625 [msmX] + C2138_10505 [msmG] + C2138_10500 [msmF] + C2138_10495 [msmE] (relation type not given)
* Mannitol/D-Sorbitol is linked to C2138_01625 [msmX] (relation type not given)
* D-Methionine is linked to the complex of C2138_09935 [metN] + C2138_09930 [metI] + C2138_09940 [metQ] (relation type not given)
* Urea is linked to the complex of C2138_05180 [urtE] + urtD + urtC + urtB + urtA (relation type not given)
* Sucrose/Maltose/alpha,alpha-Trehalose is linked to the complex of C2138_10635 [aglE] + C2138_01625 [msmX] + C2138_10625 [aglG] + C2138_10630 [aglF] (relation type not given)
* Glutathione is linked to the complex of C2138_09450 [gsiD] + C2138_09455 [gsiC] + C2138_09460 [gsiB]/C2138_09435 [gsiB] (relation type not given)
* Cellobiose is linked to the complex of C2138_01625 [msmX] + C2138_00395 [cebG] + C2138_00400 [cebF] + C2138_00405 [cebE] (relation type not given)
* alpha-1,5-L-Arabinobiose/alpha-1,5-L-Arabinotriose/alpha-1,5-L-Arabinotetraose is linked to C2138_01625 [msmX] (relation type not given)
* Chitobiose is linked to the complex of C2138_01365 [dasC] + C2138_01360 [dasB] + C2138_01355 [dasA] + C2138_01625 [msmX] (relation type not given)
* Coelichelin/Fe-enterobactin is linked to the complex of C2138_08885 [fagD] + C2138_08895 [fepD] + C2138_07200 [fepC] + C2138_08890 [fepG] (relation type not given)
* D-Glucose/D-Mannose is linked to the complex of C2138_01625 [msmX] + C2138_10480 [gtsC] + C2138_10475 [gtsB] + C2138_10470 [gtsA] (relation type not given)
* Adenosine/Inosine/Uridine is linked to the complex of C2138_02570 [bmpA] group (C2138_02570 [bmpA], C2138_02575 [bmpA], C2138_02180 [bmpA], C2138_06120 [bmpA]) + C2138_02590 [nupC]/C2138_06135 [nupC]/C2138_02165 [nupC] + C2138_02175 [nupA]/C2138_02580 [nupA]/C2138_06125 [nupA] + C2138_02170 [nupB]/C2138_06130 [nupB]/C2138_02585 [nupB] (relation type not given)
* AI-2/D-Ribose/D-Xylose is linked to the complex of C2138_00795 [rbsA] + C2138_00800 [rbsC]/C2138_00805 [rbsC] + C2138_00810 [rbsB] (relation type not given)
* D-Galactofuranose is linked to the complex of C2138_10535 [ytfQ] + C2138_10540 [ytfR] + C2138_10550 [ytfT]/C2138_10545 [ytfT] (relation type not given)
* Biotin is linked to C2138_06410 [bioY]/C2138_07890 [bioY] (relation type not given)
* Biotin is linked to the complex of C2138_05580 [ecfT] + C2138_06410 [bioY]/C2138_07890 [bioY] (relation type not given)

Genes
* C2138_06775: aliphatic sulfonates ABC transporter substrate-binding protein [K15553]
* C2138_06770: nitrate ABC transporter permease [K15554]
* C2138_06780: ABC transporter [K15555; EC 7.6.2.14]
* C2138_08180: glycine/betaine ABC transporter substrate-binding protein [K02002]
* C2138_08175: glycine/betaine ABC transporter permease [K02001]
* C2138_08170: glycine betaine ABC transporter ATP-binding protein [K02000; EC 7.6.2.9]
* C2138_01075: glycine/betaine ABC transporter [K05845]
* C2138_01080: glycine/betaine ABC transporter permease [K05846]
* C2138_01085: ABC transporter permease [K05846]
* C2138_01090: ABC transporter ATP-binding protein [K05847; EC 7.6.2.9]
* C2138_01625: sugar ABC transporter ATP-binding protein [K10112; EC 7.5.2.-]
* C2138_01025: maltose ABC transporter substrate-binding protein [K15770]
* C2138_01030: maltose ABC transporter permease [K15771]
* C2138_01035: sugar ABC transporter permease [K15772]
* C2138_10495: ABC transporter substrate-binding protein [K10117]
* C2138_10500: sugar ABC transporter permease [K10118]
* C2138_10505: thiamine ABC transporter ATP-binding protein [K10119]
* C2138_10635: sugar ABC transporter substrate-binding protein [K10232]
* C2138_10630: ABC transporter permease [K10233]
* C2138_10625: sugar ABC transporter permease [K10234]
* C2138_00405: sugar-binding protein [K10240]
* C2138_00400: ABC transporter permease [K10241]
* C2138_00395: sugar ABC transporter permease [K10242]
* C2138_01355: ABC transporter substrate-binding protein [K17329]
* C2138_01360: sugar ABC transporter permease [K17330]
* C2138_01365: sugar ABC transporter permease [K17331]
* C2138_10570: sugar ABC transporter substrate-binding protein [K10546]
* C2138_10575: sugar ABC transporter substrate-binding protein [K10546]
* C2138_10560: sugar ABC transporter permease [K10547]
* C2138_10565: ABC transporter ATP-binding protein [K10548; EC 7.5.2.-]
* C2138_02570: BMP family ABC transporter substrate-binding protein [K07335]
* C2138_02575: BMP family ABC transporter substrate-binding protein [K07335]
* C2138_02180: hypothetical protein [K07335]
* C2138_06120: BMP family ABC transporter substrate-binding protein [K07335]
* C2138_02170: hypothetical protein [K23535]
* C2138_06130: ABC transporter permease [K23535]
* C2138_02585: ABC transporter permease [K23535]
* C2138_02590: ABC transporter permease [K23536]
* C2138_06135: ABC transporter permease [K23536]
* C2138_02165: ABC transporter permease [K23536]
* C2138_02175: heme ABC transporter ATP-binding protein [K23537]
* C2138_02580: heme ABC transporter ATP-binding protein [K23537]
* C2138_06125: ABC transporter ATP-binding protein [K23537]
* C2138_10470: sugar ABC transporter substrate-binding protein [K17315]
* C2138_10475: sugar ABC transporter permease [K17316]
* C2138_10480: ABC transporter permease [K17317]
* C2138_00810: hypothetical protein [K10439]
* C2138_00800: hypothetical protein [K10440]
* C2138_00805: ABC transporter permease [K10440]
* C2138_00795: sugar ABC transporter ATP-binding protein [K10441; EC 7.5.2.7]
* C2138_10535: LacI family transcriptional regulator [K23508]
* C2138_10550: sugar ABC transporter permease YjfF [K23509]
* C2138_10545: sugar ABC transporter permease [K23509]
* C2138_10540: sugar ABC transporter ATP-binding protein [K10820; EC 7.5.2.9]
* C2138_01520: phosphate ABC transporter substrate-binding protein PstS [K02040]
* C2138_01525: phosphate ABC transporter substrate-binding protein PstS [K02040]
* pstC (C2138_01515): phosphate ABC transporter permease subunit PstC [K02037]
* pstA (C2138_01510): phosphate ABC transporter permease PtsA [K02038]
* C2138_01505: phosphate ABC transporter ATP-binding protein [K02036; EC 7.3.2.1]
* C2138_04635: ABC transporter substrate-binding protein [K10005]
* C2138_04640: amino acid ABC transporter permease [K10006]
* C2138_04645: amino acid ABC transporter permease [K10007]
* C2138_04630: glutamate ABC transporter ATP-binding protein [K10008; EC 7.4.2.1]
* C2138_10775: amino acid ABC transporter substrate-binding protein [K01999]
* C2138_10780: hypothetical protein [K01999]
* C2138_01285: ABC transporter substrate-binding protein [K01999]
* C2138_01295: branched-chain amino acid ABC transporter permease [K01997]
* C2138_10755: branched-chain amino acid ABC transporter permease [K01997]
* C2138_10760: branched-chain amino acid ABC transporter permease [K01998]
* C2138_01290: branched-chain amino acid ABC transporter permease [K01998]
* C2138_01305: ABC transporter ATP-binding protein [K01995]
* C2138_10765: ABC transporter ATP-binding protein [K01995]
* C2138_01300: ABC transporter ATP-binding protein [K01996]
* C2138_10770: ABC transporter ATP-binding protein [K01996]
* C2138_09940: methionine ABC transporter substrate-binding protein [K02073]
* C2138_09930: ABC transporter permease [K02072]
* C2138_09935: methionine ABC transporter ATP-binding protein [K02071]
* urtA (C2138_05200): urea ABC transporter substrate-binding protein [K11959]
* urtB (C2138_05195): urea ABC transporter permease subunit UrtB [K11960]
* urtC (C2138_05190): urea ABC transporter permease subunit UrtC [K11961]
* urtD (C2138_05185): urea ABC transporter ATP-binding protein UrtD [K11962]
* C2138_05180: ABC transporter ATP-binding protein [K11963]
* C2138_09460: ABC transporter substrate-binding protein [K13889]
* C2138_09435: peptide ABC transporter substrate-binding protein [K13889]
* C2138_09455: ABC transporter permease [K13890]
* C2138_09450: ABC transporter permease [K13891]
* C2138_08885: iron ABC transporter substrate-binding protein [K25286]
* C2138_08895: iron ABC transporter permease [K23186]
* C2138_08890: iron ABC transporter [K23187]
* C2138_07200: hypothetical protein [K23188; EC 7.2.2.17, 7.2.2.-]
* C2138_06410: biotin transporter BioY [K03523]
* C2138_07890: biotin transporter BioY [K03523]
* C2138_05580: ABC transporter [K16785]
* C2138_02900: hypothetical protein [K09691; EC 7.5.2.14]
* C2138_09240: ABC transporter permease [K09813]
* C2138_09235: ABC transporter ATP-binding protein [K09814; EC 7.6.2.-]
* C2138_05005: ABC transporter [K09810; EC 7.6.2.-]
* C2138_04950: ABC transporter [K09810; EC 7.6.2.-]
* C2138_11560: ABC transporter [K09810; EC 7.6.2.-]
* C2138_03675: cell division protein FtsX [K09811]
* ftsE (C2138_03670): cell division ATP-binding protein FtsE [K09812]
* C2138_04110: multidrug ABC transporter ATP-binding protein [K18887]
* C2138_04115: multidrug ABC transporter ATP-binding protein [K18888]
* C2138_06535: ABC transporter ATP-binding protein [K16014]

Name of this pathway: ABC transporters - Homoserinimonas hongtaonis
KEGG pathway salc02010
Class: Environmental Information Processing > Membrane transport
